Glycolysis in Dokdonella koreensis DS-123

Class: Carbohydrate degradation. Proteins placed by automatic annotation (unreviewed entries).

Sub-pathway: D-glyceraldehyde 3-phosphate and glycerone phosphate from D-glucose
Step 2 of 4: glucose-6-phosphate isomerase (EC 5.3.1.9). Genes: pgi (I596_2693, A0A160DVV0)
  alpha-D-glucose 6-phosphate = beta-D-fructose 6-phosphate [RHEA:11816]
Step 3 of 4: diphosphate--fructose-6-phosphate 1-phosphotransferase (EC 2.7.1.90). Genes: pfp (I596_773, A0A160DRL4)
  beta-D-fructose 6-phosphate + diphosphate = beta-D-fructose 1,6-bisphosphate + phosphate + H(+) [RHEA:13613]
Step 4 of 4: fructose-bisphosphate aldolase (EC 4.1.2.13). Genes: I596_1084 (A0A160DSM6), I596_2498 (A0A160DX33)
  beta-D-fructose 1,6-bisphosphate = D-glyceraldehyde 3-phosphate + dihydroxyacetone phosphate [RHEA:14729]

Sub-pathway: D-glyceraldehyde 3-phosphate from glycerone phosphate
Step 1 of 1: triose-phosphate isomerase (EC 5.3.1.1). Genes: tpiA (I596_1336, A0A167GS23)
  D-glyceraldehyde 3-phosphate = dihydroxyacetone phosphate [RHEA:18585]

Sub-pathway: pyruvate from D-glyceraldehyde 3-phosphate
Step 2 of 5: phosphoglycerate kinase (EC 2.7.2.3). Genes: pgk (I596_898, A0A160DRS7)
  (2R)-3-phosphoglycerate + ATP = (2R)-3-phospho-glyceroyl phosphate + ADP [RHEA:14801]
Step 3 of 5: phosphoglycerate mutase (2,3-diphosphoglycerate-dependent) (EC 5.4.2.11); phosphoglycerate mutase (2,3-diphosphoglycerate-independent) (EC 5.4.2.12). Genes: gpmI (I596_452, A0A167GF49)
  (2R)-2-phosphoglycerate = (2R)-3-phosphoglycerate [RHEA:15901]
Step 4 of 5: phosphopyruvate hydratase (EC 4.2.1.11). Genes: eno (I596_1659, A0A160DV92)
  (2R)-2-phosphoglycerate = phosphoenolpyruvate + H2O [RHEA:10164]
Step 5 of 5: pyruvate kinase (EC 2.7.1.40). Genes: I596_961 (A0A160DSU8)
  pyruvate + ATP = phosphoenolpyruvate + ADP + H(+) [RHEA:18157]
